Thiamine diphosphate biosynthesis in Roseovarius halotolerans

Class: Cofactor biosynthesis. Proteins placed by automatic annotation (unreviewed entries).

Sub-pathway: thiamine phosphate from 4-amino-2-methyl-5-diphosphomethylpyrimidine and 4-methyl-5-(2-phosphoethyl)-thiazole
Step 1 of 1: thiamine phosphate synthase (EC 2.5.1.3). Genes: thiE (ROH8110_01773, A0A1X6YYK0)
  2-[(2R,5Z)-2-carboxy-4-methylthiazol-5(2H)-ylidene]ethyl phosphate + 4-amino-2-methyl-5-(diphosphooxymethyl)pyrimidine + 2 H(+) = thiamine phosphate + CO2 + diphosphate [RHEA:47844]
  2-(2-carboxy-4-methylthiazol-5-yl)ethyl phosphate + 4-amino-2-methyl-5-(diphosphooxymethyl)pyrimidine + 2 H(+) = thiamine phosphate + CO2 + diphosphate [RHEA:47848]
  4-methyl-5-(2-phosphooxyethyl)-thiazole + 4-amino-2-methyl-5-(diphosphooxymethyl)pyrimidine + H(+) = thiamine phosphate + diphosphate [RHEA:22328]

Not placed at a step:
Member: thiazole synthase (EC 2.8.1.10). Genes: thiG (ROH8110_01772, A0A1X6YY15)
  [ThiS sulfur-carrier protein]-C-terminal-Gly-aminoethanethioate + 2-iminoacetate + 1-deoxy-D-xylulose 5-phosphate = [ThiS sulfur-carrier protein]-C-terminal Gly-Gly + 2-[(2R,5Z)-2-carboxy-4-methylthiazol-5(2H)-ylidene]ethyl phosphate + 2 H2O + H(+) [RHEA:26297]
Member: aminopyrimidine aminohydrolase (EC 3.5.99.2). Genes: tenA_1 (ROH8110_00243, A0A1X6Y7Q5)
  4-amino-5-aminomethyl-2-methylpyrimidine + H2O = 4-amino-5-hydroxymethyl-2-methylpyrimidine + NH4(+) [RHEA:31799]
  thiamine + H2O = 5-(2-hydroxyethyl)-4-methylthiazole + 4-amino-5-hydroxymethyl-2-methylpyrimidine + H(+) [RHEA:17509]
Other members. Genes: thiD (ROH8110_01769, A0A1X6YY28)
